FMN biosynthesis in Aureliella helgolandensis

Class: Cofactor biosynthesis. Proteins placed by automatic annotation (unreviewed entries).

Sub-pathway: FMN from riboflavin (ATP route)
Step 1 of 1: riboflavin kinase (EC 2.7.1.26); FAD synthase (EC 2.7.7.2). Genes: ribF (Q31a_58680, A0A518GFV5)
  riboflavin + ATP = FMN + ADP + H(+) [RHEA:14357]
  FMN + ATP + H(+) = FAD + diphosphate [RHEA:17237]
